Phenylalanine, tyrosine and tryptophan biosynthesis - Leisingera methylohalidivorans
KEGG pathway lmd00400
Organism: Leisingera methylohalidivorans (Prokaryotes > Bacteria > Alphaproteobacteria > Leisingera)
The steps and any description are KEGG's general ones. This genome's genes are matched to them by orthology.
Only part of this genome's gene assignments is listed here.
Class: Metabolism > Amino acid metabolism

[Shikimate pathway, phosphoenolpyruvate + erythrose-4P => chorismate (module M00022, complete in this genome)]
1) Phosphoenolpyruvate + D-Erythrose 4-phosphate => 2-Dehydro-3-deoxy-D-arabino-heptonate 7-phosphate. Phosphoenolpyruvate + D-Erythrose 4-phosphate + H2O <=> 2-Dehydro-3-deoxy-D-arabino-heptonate 7-phosphate + Orthophosphate (R01826, EC 2.5.1.54). Catalysed by 3-deoxy-7-phosphoheptulonate synthase: METH_01215, METH_08340.
2) 2-Dehydro-3-deoxy-D-arabino-heptonate 7-phosphate => 3-Dehydroquinate. 2-Dehydro-3-deoxy-D-arabino-heptonate 7-phosphate <=> 3-Dehydroquinate + Orthophosphate (R03083, EC 4.2.3.4). Catalysed by 3-dehydroquinate synthase: METH_10290.
3) 3-Dehydroquinate <=> 3-Dehydroshikimate. 3-Dehydroquinate <=> 3-Dehydroshikimate + H2O (R03084, EC 4.2.1.10). Catalysed by 3-dehydroquinate dehydratase II: METH_08835.
4) 3-Dehydroshikimate <=> Shikimate. Shikimate + NADP+ <=> 3-Dehydroshikimate + NADPH + H+ (R02413, EC 1.1.1.25). Catalysed by shikimate dehydrogenase: METH_20135.
5) Shikimate => Shikimate 3-phosphate. ATP + Shikimate <=> ADP + Shikimate 3-phosphate (R02412, EC 2.7.1.71). Catalysed by shikimate kinase: METH_10295.
6) Shikimate 3-phosphate <=> 5-O-(1-Carboxyvinyl)-3-phosphoshikimate. Phosphoenolpyruvate + Shikimate 3-phosphate <=> Orthophosphate + 5-O-(1-Carboxyvinyl)-3-phosphoshikimate (R03460, EC 2.5.1.19). Catalysed by 3-phosphoshikimate 1-carboxyvinyltransferase: METH_15545.
7) 5-O-(1-Carboxyvinyl)-3-phosphoshikimate => Chorismate. 5-O-(1-Carboxyvinyl)-3-phosphoshikimate <=> Chorismate + Orthophosphate (R01714, EC 4.2.3.5). Catalysed by chorismate synthase: METH_20565.

[Tryptophan biosynthesis, chorismate => tryptophan (module M00023, complete in this genome)]
1) Chorismate => Anthranilate. Chorismate + Ammonia <=> Anthranilate + Pyruvate + H2O (R00985, EC 4.1.3.27). Catalysed by anthranilate synthase component I: METH_08900; anthranilate synthase component II: METH_08910. Alternatively: Chorismate + L-Glutamine <=> Anthranilate + Pyruvate + L-Glutamate (R00986, EC 4.1.3.27). Catalysed by anthranilate synthase component I: METH_08900; anthranilate synthase component II: METH_08910.
2) Anthranilate <=> N-(5-Phospho-D-ribosyl)anthranilate. N-(5-Phospho-D-ribosyl)anthranilate + Diphosphate <=> Anthranilate + 5-Phospho-alpha-D-ribose 1-diphosphate (R01073, EC 2.4.2.18). Catalysed by anthranilate phosphoribosyltransferase: trpD (METH_08915).
3) N-(5-Phospho-D-ribosyl)anthranilate <=> 1-(2-Carboxyphenylamino)-1-deoxy-D-ribulose 5-phosphate (R03509, EC 5.3.1.24). Catalysed by phosphoribosylanthranilate isomerase: METH_16115.
4) 1-(2-Carboxyphenylamino)-1-deoxy-D-ribulose 5-phosphate <=> Indoleglycerol phosphate. 1-(2-Carboxyphenylamino)-1-deoxy-D-ribulose 5-phosphate <=> Indoleglycerol phosphate + CO2 + H2O (R03508, EC 4.1.1.48). Catalysed by indole-3-glycerol phosphate synthase: METH_08925.
5) Indoleglycerol phosphate <=> L-Tryptophan. L-Serine + Indoleglycerol phosphate <=> L-Tryptophan + D-Glyceraldehyde 3-phosphate + H2O (R02722, EC 4.2.1.20). Catalysed by tryptophan synthase alpha chain: trpA (METH_16090); tryptophan synthase beta chain: METH_16110.

[Phenylalanine biosynthesis, chorismate => phenylpyruvate => phenylalanine (module M00024, partly present)]
1) Chorismate <=> Prephenate (R01715, EC 5.4.99.5). Catalysed by chorismate mutase: METH_00510.
2) Prephenate => Phenylpyruvate. Prephenate <=> Phenylpyruvate + H2O + CO2 (R01373, EC 4.2.1.51). Catalysed by prephenate dehydratase: METH_02615.
3) Phenylpyruvate <=> L-Phenylalanine. L-Phenylalanine + 2-Oxoglutarate <=> Phenylpyruvate + L-Glutamate (R00694, EC 2.6.1.1, 2.6.1.9). Catalysed by aspartate aminotransferase: METH_06345, METH_22525; aspartate aminotransferase: METH_15165; histidinol-phosphate aminotransferase: METH_04680, METH_05450.

[Further reactions]
Prephenate <=> 3-(4-Hydroxyphenyl)pyruvate. Prephenate + NAD+ <=> 3-(4-Hydroxyphenyl)pyruvate + CO2 + NADH + H+ (R01728, EC 1.3.1.12). Catalysed by cyclohexadieny/prephenate dehydrogenase: METH_04685.
3-(4-Hydroxyphenyl)pyruvate <=> L-Tyrosine. L-Tyrosine + 2-Oxoglutarate <=> 3-(4-Hydroxyphenyl)pyruvate + L-Glutamate (R00734, EC 2.6.1.1, 2.6.1.9). Catalysed by aspartate aminotransferase: METH_06345, METH_22525; aspartate aminotransferase: METH_15165; histidinol-phosphate aminotransferase: METH_04680, METH_05450.
L-Arogenate => L-Tyrosine. L-Arogenate + NAD+ <=> L-Tyrosine + CO2 + NADH + H+ (R00732, EC 1.3.1.43). Catalysed by cyclohexadieny/prephenate dehydrogenase: METH_04685.
L-Arogenate => L-Phenylalanine. L-Arogenate <=> L-Phenylalanine + H2O + CO2 (R00691, EC 4.2.1.51). Catalysed by prephenate dehydratase: METH_02615.
Indoleglycerol phosphate <=> Indole. Indoleglycerol phosphate <=> Indole + D-Glyceraldehyde 3-phosphate (R02340, EC 4.2.1.20). Catalysed by tryptophan synthase alpha chain: trpA; tryptophan synthase beta chain: METH_16110.
Indole => L-Tryptophan. L-Serine + Indole <=> L-Tryptophan + H2O (R00674, EC 4.2.1.20). Catalysed by tryptophan synthase alpha chain: trpA; tryptophan synthase beta chain: METH_16110.

[Modules complete in this genome]
Shikimate pathway, phosphoenolpyruvate + erythrose-4P => chorismate (M00022)
Tryptophan biosynthesis, chorismate => tryptophan (M00023)
